Organism: Qipengyuania soli. Proteins placed by automatic annotation (unreviewed entries).

Member: UDP-glucose--hexose-1-phosphate uridylyltransferase (EC 2.7.7.12). Genes: IRL76_00820 (A0A7S8F4W7)
  alpha-D-galactose 1-phosphate + UDP-alpha-D-glucose = alpha-D-glucose 1-phosphate + UDP-alpha-D-galactose [RHEA:13989]
Member: UDP-glucose 4-epimerase (EC 5.1.3.2). Genes: galE (IRL76_10810, A0A7S8IUF9)
  UDP-alpha-D-glucose = UDP-alpha-D-galactose [RHEA:22168]

Pathway: galactose metabolism (carbohydrate metabolism) in Qipengyuania soli.
